Pyruvate fermentation to lactate in Rubripirellula lacrimiformis

Class: Fermentation. Proteins placed by automatic annotation (unreviewed entries).

Sub-pathway: (S)-lactate from pyruvate
Step 1 of 1: L-lactate dehydrogenase (EC 1.1.1.27). Genes: ldh_2 (K227x_57560, A0A517NJM1)
  (S)-lactate + NAD(+) = pyruvate + NADH + H(+) [RHEA:23444]
